Organism: Medicago truncatula
Source: PlantRegMap
Method: promoter scan with the factor's binding motif, no further support

Genes with the motif in their promoter (586):
Medtr0002s0420, Medtr0005s0210, Medtr0009s0500, Medtr0010s0130, Medtr0015s0130, Medtr0022s0200, Medtr0025s0030, Medtr0028s0020, Medtr0028s0030, Medtr0047s0090, Medtr0074s0060, Medtr0089s0100, Medtr0110s0010, Medtr0121s0080, Medtr0133s0060, Medtr0187s0050, Medtr0195s0040, Medtr0295s0020, Medtr0302s0040, Medtr0322s0040, Medtr0427s0010, Medtr0502s0010, Medtr0559s0010, Medtr0586s0030, Medtr0599s0020,
Medtr0623s0010, Medtr1384s0010, Medtr1597s0010, Medtr1g007490, Medtr1g008120, Medtr1g009790, Medtr1g010070, Medtr1g011720, Medtr1g012360, Medtr1g018090, Medtr1g019930, Medtr1g020020, Medtr1g022345, Medtr1g022385, Medtr1g023150, Medtr1g023820, Medtr1g025060, Medtr1g027500, Medtr1g030430, Medtr1g036690, Medtr1g037450, Medtr1g037460, Medtr1g038540, Medtr1g039040, Medtr1g040110,
Medtr1g040275, Medtr1g040280, Medtr1g040690, Medtr1g043760, Medtr1g045700, Medtr1g050538, Medtr1g051245, Medtr1g052715, Medtr1g052720, Medtr1g052850, Medtr1g052855, Medtr1g053330, Medtr1g054220, Medtr1g054245, Medtr1g054630, Medtr1g054675, Medtr1g054775, Medtr1g054840, Medtr1g056710, Medtr1g056720, Medtr1g058800, Medtr1g058980, Medtr1g058990, Medtr1g060620, Medtr1g062930,
Medtr1g066750, Medtr1g067500, Medtr1g069120, Medtr1g069145, Medtr1g070480, Medtr1g071050, Medtr1g071090, Medtr1g072540, Medtr1g073540, Medtr1g074040, Medtr1g074090, Medtr1g079510, Medtr1g080840, Medtr1g083900, Medtr1g086820, Medtr1g087330, Medtr1g087580, Medtr1g088760, Medtr1g089090, Medtr1g089650, Medtr1g090673, Medtr1g090683, Medtr1g098970, Medtr1g100100, Medtr1g100777,
Medtr1g101630, Medtr1g102010, Medtr1g102240, Medtr1g103200, Medtr1g103450, Medtr1g112010, Medtr1g112780, Medtr1g114550, Medtr1g115150, Medtr1g423950, Medtr2129s0010, Medtr2g007220, Medtr2g007510, Medtr2g008030, Medtr2g008970, Medtr2g009275, Medtr2g009733, Medtr2g011030, Medtr2g018540, Medtr2g019370, Medtr2g019450, Medtr2g021020, Medtr2g021570, Medtr2g026040, Medtr2g026310,
Medtr2g027000, Medtr2g027820, Medtr2g035110, Medtr2g036980, Medtr2g037760, Medtr2g039260, Medtr2g040060, Medtr2g044120, Medtr2g046640, Medtr2g047892, Medtr2g047960, Medtr2g049535, Medtr2g049780, Medtr2g058950, Medtr2g058960, Medtr2g062980, Medtr2g063837, Medtr2g064700, Medtr2g067960, Medtr2g071670, Medtr2g072790, Medtr2g074870, Medtr2g074890, Medtr2g075840, Medtr2g075950,
Medtr2g078700, Medtr2g089040, Medtr2g090255, Medtr2g091260, Medtr2g096290, Medtr2g096940, Medtr2g097460, Medtr2g097463, Medtr2g098425, Medtr2g100080, Medtr2g100220, Medtr2g101610, Medtr2g102210, Medtr2g102545, Medtr2g102550, Medtr2g104070, Medtr2g104450, Medtr2g104910, Medtr2g436440, Medtr2g436650, Medtr2g437280, Medtr2g449900, Medtr2g449960, Medtr2g460880, Medtr2g461540,
Medtr3g005290, Medtr3g010780, Medtr3g012240, Medtr3g012380, Medtr3g015760, Medtr3g018620, Medtr3g019220, Medtr3g019420, Medtr3g021170, Medtr3g021205, Medtr3g022930, Medtr3g024240, Medtr3g027530, Medtr3g028190, Medtr3g031110, Medtr3g031130, Medtr3g031400, Medtr3g031890, Medtr3g033160, Medtr3g034840, Medtr3g041760, Medtr3g044770, Medtr3g045050, Medtr3g045850, Medtr3g047450,
Medtr3g048350, Medtr3g048860, Medtr3g051060, Medtr3g052260, Medtr3g055210, Medtr3g061710, Medtr3g061800, Medtr3g062870, Medtr3g065750, Medtr3g065830, Medtr3g071440, Medtr3g071670, Medtr3g072190, Medtr3g072200, Medtr3g072590, Medtr3g073690, Medtr3g078570, Medtr3g078770, Medtr3g082450, Medtr3g082630, Medtr3g084930, Medtr3g086080, Medtr3g086910, Medtr3g087760, Medtr3g087910,
Medtr3g094870, Medtr3g095910, Medtr3g096520, Medtr3g098090, Medtr3g099160, Medtr3g099165, Medtr3g100310, Medtr3g100460, Medtr3g101540, Medtr3g103310, Medtr3g106220, Medtr3g106530, Medtr3g111800, Medtr3g115300, Medtr3g116705, Medtr3g435170, Medtr3g436570, Medtr3g436990, Medtr3g437660, Medtr3g462490, Medtr3g462820, Medtr3g463810, Medtr3g463840, Medtr3g464260, Medtr3g464660,
Medtr3g465980, Medtr3g466820, Medtr3g498765, Medtr4g007250, Medtr4g009710, Medtr4g011600, Medtr4g014100, Medtr4g014120, Medtr4g014610, Medtr4g015695, Medtr4g019710, Medtr4g019850, Medtr4g019900, Medtr4g020550, Medtr4g021265, Medtr4g022660, Medtr4g024850, Medtr4g025330, Medtr4g027450, Medtr4g036970, Medtr4g037480, Medtr4g045797, Medtr4g045817, Medtr4g050270, Medtr4g051340,
Medtr4g052000, Medtr4g052270, Medtr4g060090, Medtr4g061700, Medtr4g066160, Medtr4g066250, Medtr4g067090, Medtr4g068155, Medtr4g070650, Medtr4g071180, Medtr4g071190, Medtr4g072480, Medtr4g073310, Medtr4g076210, Medtr4g079220, Medtr4g079460, Medtr4g079810, Medtr4g079960, Medtr4g080270, Medtr4g081170, Medtr4g081225, Medtr4g083970, Medtr4g086230, Medtr4g086440, Medtr4g086710,
Medtr4g087520, Medtr4g088035, Medtr4g088110, Medtr4g093100, Medtr4g094732, Medtr4g095010, Medtr4g100470, Medtr4g104860, Medtr4g106410, Medtr4g108180, Medtr4g108400, Medtr4g111910, Medtr4g113100, Medtr4g115740, Medtr4g116990, Medtr4g117670, Medtr4g117750, Medtr4g119430, Medtr4g124600, Medtr4g126210, Medtr4g128300, Medtr4g128800, Medtr4g130920, Medtr4g133300, Medtr4g134400,
Medtr4g415390, Medtr4g461070, Medtr5g005230, Medtr5g005940, Medtr5g007310, Medtr5g010110, Medtr5g010190, Medtr5g011400, Medtr5g012410, Medtr5g016520, Medtr5g018690, Medtr5g022130, Medtr5g022570, Medtr5g022580, Medtr5g023760, Medtr5g024130, Medtr5g025920, Medtr5g027160, Medtr5g027870, Medtr5g028740, Medtr5g032570, Medtr5g035700, Medtr5g036570, Medtr5g037830, Medtr5g042120,
Medtr5g042310, Medtr5g044360, Medtr5g045120, Medtr5g045600, Medtr5g047070, Medtr5g048080, Medtr5g049460, Medtr5g054370, Medtr5g055060, Medtr5g055880, Medtr5g056860, Medtr5g058100, Medtr5g058600, Medtr5g059850, Medtr5g060990, Medtr5g061825, Medtr5g063660, Medtr5g065080, Medtr5g066330, Medtr5g067070, Medtr5g068060, Medtr5g069470, Medtr5g071560, Medtr5g071800, Medtr5g072900,
Medtr5g072930, Medtr5g072980, Medtr5g073230, Medtr5g074540, Medtr5g079220, Medtr5g080110, Medtr5g081800, Medtr5g082130, Medtr5g082260, Medtr5g082560, Medtr5g084777, Medtr5g089690, Medtr5g090430, Medtr5g090690, Medtr5g091145, Medtr5g091150, Medtr5g091160, Medtr5g091910, Medtr5g092130, Medtr5g096310, Medtr5g097770, Medtr5g099290, Medtr5g459570, Medtr5g464420, Medtr6g004320,
Medtr6g013135, Medtr6g014150, Medtr6g014186, Medtr6g014200, Medtr6g014270, Medtr6g014730, Medtr6g016355, Medtr6g016435, Medtr6g016970, Medtr6g017180, Medtr6g017185, Medtr6g024055, Medtr6g024415, Medtr6g026810, Medtr6g027680, Medtr6g033995, Medtr6g036573, Medtr6g038440, Medtr6g045030, Medtr6g045263, Medtr6g048180, Medtr6g049080, Medtr6g049290, Medtr6g052420, Medtr6g052660,
Medtr6g052970, Medtr6g053360, Medtr6g053470, Medtr6g055845, Medtr6g061840, Medtr6g065170, Medtr6g065420, Medtr6g065450, Medtr6g072640, Medtr6g074790, Medtr6g075170, Medtr6g079520, Medtr6g081745, Medtr6g084710, Medtr6g088665, Medtr6g091870, Medtr6g464050, Medtr6g471790, Medtr6g471980, Medtr7g006410, Medtr7g007890, Medtr7g007970, Medtr7g009270, Medtr7g010905, Medtr7g010930,
Medtr7g011740, Medtr7g013520, Medtr7g015310, Medtr7g018330, Medtr7g021930, Medtr7g021970, Medtr7g022060, Medtr7g024373, Medtr7g026390, Medtr7g026890, Medtr7g027027, Medtr7g029100, Medtr7g032210, Medtr7g032790, Medtr7g046285, Medtr7g052605, Medtr7g056200, Medtr7g058850, Medtr7g059330, Medtr7g062350, Medtr7g063840, Medtr7g064010, Medtr7g065160, Medtr7g065260, Medtr7g065990,
Medtr7g066640, Medtr7g068680, Medtr7g068780, Medtr7g068920, Medtr7g072180, Medtr7g073085, Medtr7g074340, Medtr7g074350, Medtr7g074360, Medtr7g075710, Medtr7g076070, Medtr7g089240, Medtr7g089710, Medtr7g090180, Medtr7g090740, Medtr7g090960, Medtr7g091420, Medtr7g091620, Medtr7g092740, Medtr7g092860, Medtr7g093540, Medtr7g094340, Medtr7g094910, Medtr7g095310, Medtr7g095860,
Medtr7g097020, Medtr7g097190, Medtr7g098390, Medtr7g101210, Medtr7g102500, Medtr7g105800, Medtr7g106760, Medtr7g108805, Medtr7g108808, Medtr7g109730, Medtr7g109970, Medtr7g110570, Medtr7g111710, Medtr7g114800, Medtr7g115340, Medtr7g117100, Medtr7g117380, Medtr7g117890, Medtr7g118220, Medtr7g118230, Medtr7g450730, Medtr8g006710, Medtr8g006870, Medtr8g006905, Medtr8g007440,
Medtr8g008690, Medtr8g009500, Medtr8g009640, Medtr8g011630, Medtr8g012072, Medtr8g012745, Medtr8g015480, Medtr8g016230, Medtr8g027000, Medtr8g027132, Medtr8g027745, Medtr8g028280, Medtr8g031420, Medtr8g037125, Medtr8g038120, Medtr8g045250, Medtr8g056140, Medtr8g064680, Medtr8g064940, Medtr8g067280, Medtr8g069985, Medtr8g070850, Medtr8g072600, Medtr8g073020, Medtr8g077380,
Medtr8g078280, Medtr8g079492, Medtr8g079502, Medtr8g079580, Medtr8g085650, Medtr8g087757, Medtr8g088190, Medtr8g089020, Medtr8g089785, Medtr8g089900, Medtr8g093450, Medtr8g094760, Medtr8g095235, Medtr8g095670, Medtr8g096220, Medtr8g096860, Medtr8g096900, Medtr8g098425, Medtr8g098565, Medtr8g098675, Medtr8g098850, Medtr8g099065, Medtr8g101260, Medtr8g102950, Medtr8g103245,
Medtr8g104520, Medtr8g106415, Medtr8g107030, Medtr8g107500, Medtr8g446460, Medtr8g447220, Medtr8g463120, Medtr8g464030, Medtr8g464780, Medtr8g469670, Medtr8g470130

Regulon: Medtr7g010950 targets
